MapMan bin: External stimuli response > virus > virus infection > resistance factor (BTR1)
Species: Elaeis guineensis
Database: MapMan bin assignment (PLAZA 5.0)
Identifier: 26.11.3.2
Parent bin: External stimuli response > virus > virus infection

Genes assigned to this bin (4):
- p5.00_sc00064_p0055
- p5.00_sc00134_p0070
- p5.00_sc00017_p0197
- p5.00_sc00441_p0006
